Aminoacyl-tRNA biosynthesis - Pseudocercospora fijiensis
KEGG pathway pfj00970
Organism: Pseudocercospora fijiensis (Eukaryotes > Fungi > Ascomycetes > Dothideomycetes)
Genes are placed on KEGG's reference pathway by orthology. The organism may not use every step.
Class: Genetic Information Processing > Translation

[Reactions]
* L-Tyrosine => L-Tyrosyl-tRNA(Tyr). ATP + L-Tyrosine + tRNA(Tyr) <=> AMP + Diphosphate + L-Tyrosyl-tRNA(Tyr) (R02918, EC 6.1.1.1). Catalysed by tyrosyl-tRNA synthetase: MYCFIDRAFT_155406, MYCFIDRAFT_27144.
* L-Alanine => L-Alanyl-tRNA. ATP + L-Alanine + tRNA(Ala) <=> AMP + Diphosphate + L-Alanyl-tRNA (R03038, EC 6.1.1.7). Catalysed by alanyl-tRNA synthetase: MYCFIDRAFT_57749.
* L-Arginine => L-Arginyl-tRNA(Arg). ATP + L-Arginine + tRNA(Arg) <=> AMP + Diphosphate + L-Arginyl-tRNA(Arg) (R03646, EC 6.1.1.19). Catalysed by arginyl-tRNA synthetase: MYCFIDRAFT_214590.
* L-Asparagine => L-Asparaginyl-tRNA(Asn). ATP + L-Asparagine + tRNA(Asn) <=> AMP + Diphosphate + L-Asparaginyl-tRNA(Asn) (R03648, EC 6.1.1.22). Catalysed by asparaginyl-tRNA synthetase: MYCFIDRAFT_27260, MYCFIDRAFT_57457.
* L-Asparaginyl-tRNA(Asn) => L-Aspartyl-tRNA(Asn). L-Asparaginyl-tRNA(Asn) + L-Glutamate + Orthophosphate + ADP <=> L-Aspartyl-tRNA(Asn) + L-Glutamine + ATP + H2O (R04212, EC 6.3.5.6). Catalysed by aspartyl-tRNA(Asn)/glutamyl-tRNA(Gln) amidotransferase subunit A: MYCFIDRAFT_3543; aspartyl-tRNA(Asn)/glutamyl-tRNA(Gln) amidotransferase subunit B: MYCFIDRAFT_47157.
* L-Cysteine => L-Cysteinyl-tRNA(Cys). ATP + L-Cysteine + tRNA(Cys) <=> AMP + Diphosphate + L-Cysteinyl-tRNA(Cys) (R03650, EC 6.1.1.16). Catalysed by cysteinyl-tRNA synthetase: MYCFIDRAFT_203918.
* L-Glutamine => Glutaminyl-tRNA. ATP + L-Glutamine + tRNA(Gln) <=> AMP + Diphosphate + Glutaminyl-tRNA (R03652, EC 6.1.1.18). Catalysed by glutaminyl-tRNA synthetase: MYCFIDRAFT_42802.
* Glutaminyl-tRNA => L-Glutamyl-tRNA(Gln). Glutaminyl-tRNA + L-Glutamate + Orthophosphate + ADP <=> L-Glutamyl-tRNA(Gln) + L-Glutamine + ATP + H2O (R03905, EC 6.3.5.7). Catalysed by aspartyl-tRNA(Asn)/glutamyl-tRNA(Gln) amidotransferase subunit A: MYCFIDRAFT_3543; aspartyl-tRNA(Asn)/glutamyl-tRNA(Gln) amidotransferase subunit B: MYCFIDRAFT_47157.
* Glycine => Glycyl-tRNA(Gly). ATP + Glycine + tRNA(Gly) <=> AMP + Diphosphate + Glycyl-tRNA(Gly) (R03654, EC 6.1.1.14). Catalysed by glycyl-tRNA synthetase: MYCFIDRAFT_50321.
* L-Histidine => L-Histidyl-tRNA(His). ATP + L-Histidine + tRNA(His) <=> AMP + Diphosphate + L-Histidyl-tRNA(His) (R03655, EC 6.1.1.21). Catalysed by histidyl-tRNA synthetase: MYCFIDRAFT_51928.
* L-Isoleucine => L-Isoleucyl-tRNA(Ile). ATP + L-Isoleucine + tRNA(Ile) <=> AMP + Diphosphate + L-Isoleucyl-tRNA(Ile) (R03656, EC 6.1.1.5). Catalysed by isoleucyl-tRNA synthetase: MYCFIDRAFT_125245, MYCFIDRAFT_215223.
* L-Leucine => L-Leucyl-tRNA. ATP + L-Leucine + tRNA(Leu) <=> AMP + Diphosphate + L-Leucyl-tRNA (R03657, EC 6.1.1.4). Catalysed by leucyl-tRNA synthetase: MYCFIDRAFT_148392.
* L-Lysine => L-Lysyl-tRNA. ATP + L-Lysine + tRNA(Lys) <=> AMP + Diphosphate + L-Lysyl-tRNA (R03658, EC 6.1.1.6). Catalysed by lysyl-tRNA synthetase, class II: MYCFIDRAFT_153654, MYCFIDRAFT_193223.
* L-Methionine => L-Methionyl-tRNA. ATP + L-Methionine + tRNA(Met) <=> AMP + Diphosphate + L-Methionyl-tRNA (R03659, EC 6.1.1.10). Catalysed by methionyl-tRNA synthetase: MYCFIDRAFT_134117, MYCFIDRAFT_141037.
* L-Methionyl-tRNA + 10-Formyltetrahydrofolate <=> Tetrahydrofolate + N-Formylmethionyl-tRNA (R03940, EC 2.1.2.9). Catalysed by methionyl-tRNA formyltransferase: MYCFIDRAFT_135231.
* L-Phenylalanine => L-Phenylalanyl-tRNA(Phe). ATP + L-Phenylalanine + tRNA(Phe) <=> AMP + Diphosphate + L-Phenylalanyl-tRNA(Phe) (R03660, EC 6.1.1.20). Catalysed by phenylalanyl-tRNA synthetase alpha chain: MYCFIDRAFT_184695, MYCFIDRAFT_57294; phenylalanyl-tRNA synthetase beta chain: MYCFIDRAFT_27583.
* L-Proline => L-Prolyl-tRNA(Pro). ATP + L-Proline + tRNA(Pro) <=> AMP + Diphosphate + L-Prolyl-tRNA(Pro) (R03661, EC 6.1.1.15). Catalysed by prolyl-tRNA synthetase: MYCFIDRAFT_201468, MYCFIDRAFT_51627.
* L-Serine => L-Seryl-tRNA(Ser). ATP + L-Serine + tRNA(Ser) <=> AMP + Diphosphate + L-Seryl-tRNA(Ser) (R03662, EC 6.1.1.11). Catalysed by seryl-tRNA synthetase: MYCFIDRAFT_165530, MYCFIDRAFT_203642.
* L-Threonine => L-Threonyl-tRNA(Thr). ATP + L-Threonine + tRNA(Thr) <=> AMP + Diphosphate + L-Threonyl-tRNA(Thr) (R03663, EC 6.1.1.3). Catalysed by threonyl-tRNA synthetase: MYCFIDRAFT_45851.
* L-Tryptophan => L-Tryptophanyl-tRNA(Trp). ATP + L-Tryptophan + tRNA(Trp) <=> AMP + Diphosphate + L-Tryptophanyl-tRNA(Trp) (R03664, EC 6.1.1.2). Catalysed by tryptophanyl-tRNA synthetase: MYCFIDRAFT_188202, MYCFIDRAFT_211434, MYCFIDRAFT_32009.
* L-Valine => L-Valyl-tRNA(Val). ATP + L-Valine + tRNA(Val) <=> AMP + Diphosphate + L-Valyl-tRNA(Val) (R03665, EC 6.1.1.9). Catalysed by valyl-tRNA synthetase: MYCFIDRAFT_37855.
* L-Aspartate => L-Aspartyl-tRNA(Asp). tRNA(Asp) + L-Aspartate + ATP <=> L-Aspartyl-tRNA(Asp) + Diphosphate + AMP (R05577, EC 6.1.1.12). Catalysed by aspartyl-tRNA synthetase: MYCFIDRAFT_148061; aspartyl-tRNA synthetase: MYCFIDRAFT_151582; ergosteryl-3beta-O-L-aspartate synthase: MYCFIDRAFT_160086.
* L-Glutamate => L-Glutamyl-tRNA(Glu). tRNA(Glu) + L-Glutamate + ATP <=> L-Glutamyl-tRNA(Glu) + Diphosphate + AMP (R05578, EC 6.1.1.17). Catalysed by glutamyl-tRNA synthetase: MYCFIDRAFT_213977, MYCFIDRAFT_52738.
* L-Serine => L-Seryl-tRNA(Sec). ATP + L-Serine + tRNA(Sec) <=> AMP + Diphosphate + L-Seryl-tRNA(Sec) (R08218, EC 6.1.1.11). Catalysed by seryl-tRNA synthetase: MYCFIDRAFT_165530, MYCFIDRAFT_203642.

[Compounds on the reference map, across all species]
L-Glutamate; Glycine; L-Alanine; L-Lysine; L-Aspartate; L-Arginine; L-Glutamine; L-Serine; L-Methionine; L-Tryptophan; L-Phenylalanine; L-Tyrosine; L-Cysteine; Tetrahydrofolate; L-Leucine; L-Histidine; L-Proline; L-Asparagine; L-Valine; L-Threonine; 10-Formyltetrahydrofolate; L-Isoleucine; L-Alanyl-tRNA; O-Phospho-L-serine; L-Lysyl-tRNA; L-Leucyl-tRNA; L-Arginyl-tRNA(Arg); Glutaminyl-tRNA; Glycyl-tRNA(Gly); L-Methionyl-tRNA; L-Seryl-tRNA(Ser); L-Valyl-tRNA(Val); L-Prolyl-tRNA(Pro); L-Tyrosyl-tRNA(Tyr); L-Aspartyl-tRNA(Asp); L-Glutamyl-tRNA(Glu); L-Histidyl-tRNA(His); L-Threonyl-tRNA(Thr); L-Cysteinyl-tRNA(Cys); L-Isoleucyl-tRNA(Ile); N-Formylmethionyl-tRNA; L-Asparaginyl-tRNA(Asn); L-Phenylalanyl-tRNA(Phe); L-Tryptophanyl-tRNA(Trp); L-Glutamyl-tRNA(Gln); L-Aspartyl-tRNA(Asn); L-Seryl-tRNA(Sec); L-Selenocysteinyl-tRNA(Sec); L-Pyrrolysine; O-Phosphoseryl-tRNA(Sec); O-Phosphoseryl-tRNA(Cys); L-Pyrrolysyl-tRNA(Pyl)

[Related pathways]
* Alanine, aspartate and glutamate metabolism; Glycine, serine and threonine metabolism; Cysteine and methionine metabolism; Valine, leucine and isoleucine biosynthesis; Lysine biosynthesis; Arginine and proline metabolism; Histidine metabolism; Tryptophan metabolism; Phenylalanine, tyrosine and tryptophan biosynthesis
